Organism: Roseiarcus fermentans. Proteins placed by automatic annotation (unreviewed entries).

Sub-pathway: L-serine from 3-phospho-D-glycerate
Step 1 of 3: phosphoglycerate dehydrogenase (EC 1.1.1.95); 2-oxoglutarate reductase (EC 1.1.1.399). Genes: DFR50_10569 (A0A366FPE7)
  (2R)-3-phosphoglycerate + NAD(+) = 3-phosphooxypyruvate + NADH + H(+) [RHEA:12641]
  (R)-2-hydroxyglutarate + NAD(+) = 2-oxoglutarate + NADH + H(+) [RHEA:49612]
Step 2 of 3: phosphoserine transaminase (EC 2.6.1.52). Genes: DFR50_10568 (A0A366FQK4)
  O-phospho-L-serine + 2-oxoglutarate = 3-phosphooxypyruvate + L-glutamate [RHEA:14329]
Step 3 of 3: phosphoserine phosphatase (EC 3.1.3.3). Genes: DFR50_16411 (A0A366EGR5)
  O-phospho-L-serine + H2O = L-serine + phosphate [RHEA:21208]
  O-phospho-D-serine + H2O = D-serine + phosphate [RHEA:24873]

Pathway: L-serine biosynthesis (amino-acid biosynthesis) in Roseiarcus fermentans.
